Integrated stress response (ISR) signaling pathway - Stutzerimonas decontaminans
KEGG pathway pstu04156
Organism: Stutzerimonas decontaminans (Prokaryotes > Bacteria > other Gammaproteobacteria > Stutzerimonas)
Derived from the reference map by orthology, which does not show that the pathway is active here.
Class: Cellular Processes > Cell growth and death

Genes:
- UIB01_12610: heat shock protein 90 [K04079]
- UIB01_13190: tRNA-Met [K14230]
- UIB01_13195: tRNA-Met [K14230]
- UIB01_16655: tRNA-Met [K14230]
- UIB01_17085: tRNA-Met [K14230]
- UIB01_18625: tRNA-Met [K14230]
- dnaK (UIB01_17155): molecular chaperone DnaK [K04043]
- groEL (UIB01_05360): molecular chaperone GroEL [K04077; EC 5.6.1.7]
- groEL (UIB01_11390): molecular chaperone GroEL [K04077; EC 5.6.1.7]
